# Phenylalanine, tyrosine and tryptophan biosynthesis - Trachymyrmex cornetzi
KEGG pathway tcz00400
Organism: Trachymyrmex cornetzi (Eukaryotes > Animals > Insects > Hymenoptera)
The steps and any description are KEGG's general ones. This genome's genes are matched to them by orthology.
Only part of this genome's gene assignments is listed here.
Class: Metabolism > Amino acid metabolism

[Reactions]
  Phenylpyruvate <=> L-Phenylalanine. L-Phenylalanine + 2-Oxoglutarate <=> Phenylpyruvate + L-Glutamate (R00694, EC 2.6.1.1, 2.6.1.5). Catalysed by tyrosine aminotransferase: Tat (108764574); aspartate aminotransferase, mitochondrial: Got2 (108763593).
  3-(4-Hydroxyphenyl)pyruvate <=> L-Tyrosine. L-Tyrosine + 2-Oxoglutarate <=> 3-(4-Hydroxyphenyl)pyruvate + L-Glutamate (R00734, EC 2.6.1.1, 2.6.1.5). Catalysed by tyrosine aminotransferase: Tat; aspartate aminotransferase, mitochondrial: Got2.
  L-Phenylalanine => L-Tyrosine. Tetrahydrobiopterin + L-Phenylalanine + Oxygen <=> Dihydrobiopterin + L-Tyrosine + H2O (R01795, EC 1.14.16.1). Catalysed by phenylalanine-4-hydroxylase: Hn (108766233).
